MapMan bin: Photosynthesis > photophosphorylation > photosystem I > PS-I complex > component PsaN
Species: Vanilla planifolia
Database: MapMan bin assignment (PLAZA 5.0)
Identifier: 1.1.4.2.14
Parent bin: Photosynthesis > photophosphorylation > photosystem I > PS-I complex

Genes assigned to this bin (1):
- HPP92_019391
